# Bacterial chemotaxis - Schlesneria sphaerica
KEGG pathway sspe02030
Organism: Schlesneria sphaerica (Prokaryotes > Bacteria > Planctomycetota > Schlesneria)
The steps and any description are KEGG's general ones. This genome's genes are matched to them by orthology.
Only part of this genome's gene assignments is listed here.
Class: Cellular Processes > Cell motility

Interactions and regulation (reference wiring, genes placed by orthology)
  Key: -> activation, -| inhibition, => induced expression, =| repressed expression, --- binding, -+- dissociation, ..> indirect effect, -/- lost interaction, ... state change.
  ACGY09_01445 [cheA]/ACGY09_06755 [cheA] -> ACGY09_06770 [cheY] (phosphorylation)
  ACGY09_06770 [cheY] -+- ACGY09_06760 [cheC]
  ACGY09_06760 [cheC] --- ACGY09_06765 [cheD]
  D-Ribose -> ACGY09_09385 [rbsB]/ACGY09_23845 [rbsB]/ACGY09_24835 [rbsB]

Genes
  ACGY09_01465: CheR family methyltransferase [K00575; EC 2.1.1.80]
  ACGY09_01445: chemotaxis protein CheW [K03407; EC 2.7.13.3]
  ACGY09_06755: chemotaxis protein CheW [K03407; EC 2.7.13.3]
  ACGY09_06760: hypothetical protein [K03410]
  ACGY09_06765: chemotaxis protein CheD [K03411; EC 3.5.1.44]
  ACGY09_06770: response regulator [K03413]
  ACGY09_09385: sugar ABC transporter substrate-binding protein [K10439]
  ACGY09_23845: substrate-binding domain-containing protein [K10439]
  ACGY09_24835: substrate-binding domain-containing protein [K10439]
